# Tropane, piperidine and pyridine alkaloid biosynthesis - Caprimulgus europaeus (Eurasian nightjar)
KEGG pathway ceur00960
Organism: Caprimulgus europaeus (Eurasian nightjar)
The steps and any description are KEGG's general ones. This genome's genes are matched to them by orthology.
Only part of this genome's gene assignments is listed here.
Class: Metabolism > Biosynthesis of other secondary metabolites

Reactions
- L-Phenylalanine <=> Phenylpyruvate. L-Phenylalanine + 2-Oxoglutarate <=> Phenylpyruvate + L-Glutamate (R00694, EC 2.6.1.1, 2.6.1.5). Catalysed by tyrosine aminotransferase: TAT (306724651); aspartate aminotransferase, mitochondrial: LOC306724658 (306724658).
